Organism: Caldicellulosiruptor obsidiansis OB47. Proteins placed by automatic annotation (unreviewed entries).

Sub-pathway: (S)-tetrahydrodipicolinate from L-aspartate
Step 1 of 4: aspartate kinase (EC 2.7.2.4). Genes: COB47_1771 (D9TFS8)
  L-aspartate + ATP = 4-phospho-L-aspartate + ADP [RHEA:23776]
Step 2 of 4: aspartate-semialdehyde dehydrogenase (EC 1.2.1.11). Genes: asd (COB47_1397, D9TL05)
  L-aspartate 4-semialdehyde + phosphate + NADP(+) = 4-phospho-L-aspartate + NADPH + H(+) [RHEA:24284]
Step 3 of 4: 4-hydroxy-tetrahydrodipicolinate synthase (EC 4.3.3.7). Genes: dapA (COB47_1398, D9TL06)
  L-aspartate 4-semialdehyde + pyruvate = (2S,4S)-4-hydroxy-2,3,4,5-tetrahydrodipicolinate + H2O + H(+) [RHEA:34171]
Step 4 of 4: 4-hydroxy-tetrahydrodipicolinate reductase (EC 1.17.1.8). Genes: dapB (COB47_1399, D9TL07)
  (S)-2,3,4,5-tetrahydrodipicolinate + NAD(+) + H2O = (2S,4S)-4-hydroxy-2,3,4,5-tetrahydrodipicolinate + NADH + H(+) [RHEA:35323]
  (S)-2,3,4,5-tetrahydrodipicolinate + NADP(+) + H2O = (2S,4S)-4-hydroxy-2,3,4,5-tetrahydrodipicolinate + NADPH + H(+) [RHEA:35331]

Sub-pathway: DL-2,6-diaminopimelate from LL-2,6-diaminopimelate
Step 1 of 1: diaminopimelate epimerase (EC 5.1.1.7). Genes: dapF (COB47_1896, D9TG44)
  (2S,6S)-2,6-diaminopimelate = meso-2,6-diaminopimelate [RHEA:15393]

Sub-pathway: L-lysine from DL-2,6-diaminopimelate
Step 1 of 1: diaminopimelate decarboxylase (EC 4.1.1.20). Genes: lysA (COB47_0719, D9TJ50)
  meso-2,6-diaminopimelate + H(+) = L-lysine + CO2 [RHEA:15101]

Pathway: L-lysine biosynthesis via DAP pathway (amino-acid biosynthesis) in Caldicellulosiruptor obsidiansis OB47.
